L-methionine biosynthesis via de novo pathway in Nanchangia anserum

Class: Amino-acid biosynthesis. Proteins placed by automatic annotation (unreviewed entries).

Sub-pathway: L-homoserine from L-aspartate
Step 1 of 3: aspartate kinase (EC 2.7.2.4). Genes: H8R10_04035 (A0A8I0G925)
  L-aspartate + ATP = 4-phospho-L-aspartate + ADP [RHEA:23776]
Step 2 of 3: aspartate-semialdehyde dehydrogenase (EC 1.2.1.11). Genes: asd (H8R10_04030, A0A8I0GAU7)
  L-aspartate 4-semialdehyde + phosphate + NADP(+) = 4-phospho-L-aspartate + NADPH + H(+) [RHEA:24284]
Step 3 of 3: homoserine dehydrogenase (EC 1.1.1.3). Genes: H8R10_07360 (A0A8I0GDA5)
  L-homoserine + NAD(+) = L-aspartate 4-semialdehyde + NADH + H(+) [RHEA:15757]
  L-homoserine + NADP(+) = L-aspartate 4-semialdehyde + NADPH + H(+) [RHEA:15761]

Sub-pathway: O-acetyl-L-homoserine from L-homoserine
Step 1 of 1: homoserine O-acetyltransferase (EC 2.3.1.31). Genes: metXA (H8R10_06200, A0A8I0GFD0)
  L-homoserine + acetyl-CoA = O-acetyl-L-homoserine + CoA [RHEA:13701]
